Biosynthesis of vancomycin group antibiotics in Streptomyces hygroscopicus subsp. jinggangensis (strain 5008)
Subsystem of Path2Models BMID000000142356, a genome-scale metabolic model of Streptomyces hygroscopicus subsp. jinggangensis (strain 5008). It holds 4 reactions and 4 genes.
The model assigns no subsystems; reactions are grouped by the KEGG pathway of their KEGG reaction, so a group may be only a fragment of its pathway. Arrows are two-way because the pipeline did not curate directions.

reaction | equation | compartment | EC | gene rule | PMID
dTDPglucose 4,6-hydro-lyase | H2O + dTDP-4-dehydro-6-deoxy-alpha-D-glucose <-> dTDP-alpha-D-glucose | intracellular | 4.2.1.46 | SHJG_2260 or SHJG_8135 | -
R06633 | (S)-4-hydroxymandelate + flavin mononucleotide <-> FMNH2 + 4-hydroxyphenylglyoxylate | intracellular | - | SHJG_8441 | -
R06626 | L-4-hydroxyphenylglycine + 3-(4-hydroxyphenyl)pyruvate <-> 4-hydroxyphenylglyoxylate + L-tyrosine zwitterion | intracellular | - | SHJG_1205 | -
R06634 | pyridoxamine 5'-phosphate(1-) + 3,5-Dihydroxyphenylglyoxylate <-> pyridoxal 5'-phosphate + 3,5-Dihydroxy-phenylglycine | intracellular | - | SHJG_1205 | -